A KEGG organism pathway
Organism: Providencia rettgeri (Prokaryotes > Bacteria > Enterobacteria > Providencia)
The steps and any description are KEGG's general ones. This genome's genes are matched to them by orthology.

## Reaction sequence 1
Step 1: D-Fructose 6-phosphate => D-Glucosamine 6-phosphate. L-Glutamine + D-Fructose 6-phosphate <=> L-Glutamate + D-Glucosamine 6-phosphate (R00768, EC 2.6.1.16). Catalysed by glutamine---fructose-6-phosphate transaminase (isomerizing): glmS (RB151_000220).
Step 2: D-Glucosamine 6-phosphate <=> alpha-D-Glucosamine 1-phosphate. alpha-D-Glucosamine 1-phosphate <=> D-Glucosamine 6-phosphate (R02060, EC 5.4.2.10). Catalysed by phosphoglucosamine mutase: glmM (RB151_041110).
Step 3: alpha-D-Glucosamine 1-phosphate => N-Acetyl-alpha-D-glucosamine 1-phosphate. Acetyl-CoA + alpha-D-Glucosamine 1-phosphate <=> CoA + N-Acetyl-alpha-D-glucosamine 1-phosphate (R05332, EC 2.3.1.157). Catalysed by bifunctional UDP-N-acetylglucosamine pyrophosphorylase / glucosamine-1-phosphate N-acetyltransferase: glmU (RB151_000230).
Step 4: N-Acetyl-alpha-D-glucosamine 1-phosphate => UDP-N-acetyl-alpha-D-glucosamine. UTP + N-Acetyl-alpha-D-glucosamine 1-phosphate <=> Diphosphate + UDP-N-acetyl-alpha-D-glucosamine (R00416, EC 2.7.7.23). Catalysed by bifunctional UDP-N-acetylglucosamine pyrophosphorylase / glucosamine-1-phosphate N-acetyltransferase: glmU.
Step 5: UDP-N-acetyl-alpha-D-glucosamine => UDP-N-acetyl-3-(1-carboxyvinyl)-D-glucosamine. Phosphoenolpyruvate + UDP-N-acetyl-alpha-D-glucosamine <=> UDP-N-acetyl-3-(1-carboxyvinyl)-D-glucosamine + Orthophosphate (R00660, EC 2.5.1.7). Catalysed by UDP-N-acetylglucosamine 1-carboxyvinyltransferase: murA (RB151_037410).
Step 6: UDP-N-acetyl-3-(1-carboxyvinyl)-D-glucosamine => UDP-N-acetylmuramate. UDP-N-acetylmuramate + NAD+ <=> UDP-N-acetyl-3-(1-carboxyvinyl)-D-glucosamine + NADH + H+ (R03191, EC 1.3.1.98). Catalysed by UDP-N-acetylmuramate dehydrogenase: murB_1 (RB151_042930). Alternatively: UDP-N-acetylmuramate + NADP+ <=> UDP-N-acetyl-3-(1-carboxyvinyl)-D-glucosamine + NADPH + H+ (R03192, EC 1.3.1.98). Catalysed by UDP-N-acetylmuramate dehydrogenase: murB_1.

## Reaction sequence 2
Step 1: alpha-D-Galactose => alpha-D-Galactose 1-phosphate. ATP + alpha-D-Galactose <=> ADP + alpha-D-Galactose 1-phosphate (R01092, EC 2.7.1.6). Catalysed by galactokinase: galK (RB151_029540).
Step 2: alpha-D-Galactose 1-phosphate <=> UDP-alpha-D-galactose. UDP-glucose + alpha-D-Galactose 1-phosphate <=> D-Glucose 1-phosphate + UDP-alpha-D-galactose (R00955, EC 2.7.7.12). Catalysed by UDPglucose--hexose-1-phosphate uridylyltransferase: galT (RB151_029550).

## Reaction sequence 3
Step 1: UDP-glucose => UDP-glucuronate. UDP-glucose + H2O + 2 NAD+ <=> UDP-glucuronate + 2 NADH + 2 H+ (R00286, EC 1.1.1.22). Catalysed by UDPglucose 6-dehydrogenase: ugd_1 (RB151_009280), ugd_2 (RB151_044530).
Step 2: UDP-glucuronate <=> UDP-D-galacturonate (R01385, EC 5.1.3.6). Catalysed by UDP-glucuronate 4-epimerase: RB151_009270, RB151_044540.

## Reaction sequence 4 (genes listed for only part of it)
Step 1: alpha-D-Glucose => alpha-D-Glucose 6-phosphate. Reaction R01786 or R02189. No gene is listed for this step.
Step 2: alpha-D-Glucose 6-phosphate <=> D-Glucose 1-phosphate. D-Glucose 1-phosphate <=> alpha-D-Glucose 6-phosphate (R00959, EC 5.4.2.2). Catalysed by phosphoglucomutase: pgm (RB151_013130).
Step 3: D-Glucose 1-phosphate <=> UDP-glucose. UTP + D-Glucose 1-phosphate <=> Diphosphate + UDP-glucose (R00289, EC 2.7.7.9). Catalysed by UTP--glucose-1-phosphate uridylyltransferase: galU (RB151_023690).

## Further reactions
1,6-Anhydro-N-acetyl-beta-muramate => N-Acetylmuramic acid 6-phosphate. ATP + 1,6-Anhydro-N-acetyl-beta-muramate + H2O <=> ADP + N-Acetylmuramic acid 6-phosphate (R12755, EC 2.7.1.170). Catalysed by anhydro-N-acetylmuramic acid kinase: anmK (RB151_019670).
N-Acetyl-D-glucosamine => N-Acetyl-D-glucosamine 6-phosphate. ATP + N-Acetyl-D-glucosamine <=> ADP + N-Acetyl-D-glucosamine 6-phosphate (R01201, EC 2.7.1.59). Catalysed by N-acetylglucosamine kinase: nagK (RB151_000110).
D-Fructose 6-phosphate <=> D-Mannose 6-phosphate. D-Mannose 6-phosphate <=> D-Fructose 6-phosphate (R00772, EC 5.3.1.8). Catalysed by mannose-6-phosphate isomerase: manA (RB151_023000).
UDP-glucose <=> UDP-alpha-D-galactose (R00291, EC 5.1.3.2). Catalysed by UDP-glucose 4-epimerase: galE_1 (RB151_009320), galE_2 (RB151_029560), galE_4 (RB151_044110).
D-Glucosamine 6-phosphate => D-Fructose 6-phosphate. D-Glucosamine 6-phosphate + H2O <=> D-Fructose 6-phosphate + Ammonia (R00765, EC 3.5.99.6). Catalysed by glucosamine-6-phosphate deaminase: nagB_1 (RB151_010940), nagB_2 (RB151_011570).
UDP-N-acetyl-alpha-D-glucosamine <=> UDP-N-acetyl-D-mannosamine (R00420, EC 5.1.3.14). Catalysed by UDP-N-acetylglucosamine 2-epimerase (non-hydrolysing): wecB (RB151_042180).
Chitin => N-Acetyl-D-glucosamine. Chitin + H2O <=> N-Acetyl-D-glucosamine + Chitin (R01206, EC 3.2.1.14). Catalysed by chitinase: chiA (RB151_015490).
N-Acetyl-D-mannosamine => N-Acetyl-D-mannosamine 6-phosphate. ATP + N-Acetyl-D-mannosamine <=> ADP + N-Acetyl-D-mannosamine 6-phosphate (R02705, EC 2.7.1.60). Catalysed by N-acylmannosamine kinase: nanK (RB151_025100).
N-Acetyl-D-mannosamine 6-phosphate <=> N-Acetyl-D-glucosamine 6-phosphate. N-Acetyl-D-glucosamine 6-phosphate <=> N-Acetyl-D-mannosamine 6-phosphate (R02087, EC 5.1.3.9). Catalysed by N-acylglucosamine-6-phosphate 2-epimerase: nanE (RB151_025090).
N-Acetyl-D-glucosamine 6-phosphate => D-Glucosamine 6-phosphate. N-Acetyl-D-glucosamine 6-phosphate + H2O <=> D-Glucosamine 6-phosphate + Acetate (R02059, EC 3.5.1.25). Catalysed by N-acetylglucosamine-6-phosphate deacetylase: nagA_1 (RB151_010930), nagA_2 (RB151_011580).
N-Acetyl-D-glucosamine => N-Acetyl-D-glucosamine 6-phosphate. Protein N(pi)-phospho-L-histidine + N-Acetyl-D-glucosamine <=> Protein histidine + N-Acetyl-D-glucosamine 6-phosphate (R05199, EC 2.7.1.193). Catalysed by sugar PTS system EIIA component: crr (RB151_027720); N-acetylglucosamine PTS system EIICBA or EIICB component: ptsG (RB151_010950).
Chitin => Chitobiose. Chitin + H2O <=> Chitobiose + Chitin (R02334, EC 3.2.1.14). Catalysed by chitinase: chiA.
Chitobiose => N-Acetyl-D-glucosamine. Chitobiose + H2O <=> 2 N-Acetyl-D-glucosamine (R00022, EC 3.2.1.52). Catalysed by beta-N-acetylhexosaminidase: nagZ (RB151_025450), ybbD (RB151_043430).
N-Acetylmuramic acid 6-phosphate <=> N-Acetyl-D-glucosamine 6-phosphate. (R)-Lactate + N-Acetyl-D-glucosamine 6-phosphate <=> N-Acetylmuramic acid 6-phosphate + H2O (R08555, EC 4.2.1.126). Catalysed by N-acetylmuramic acid 6-phosphate etherase: murQ_1 (RB151_003700), murQ_2 (RB151_012000).
N-Acetylmuramate => N-Acetylmuramic acid 6-phosphate. N-Acetylmuramate + Protein N(pi)-phospho-L-histidine <=> N-Acetylmuramic acid 6-phosphate + Protein histidine (R08559, EC 2.7.1.192). Catalysed by sugar PTS system EIIA component: crr; N-acetylmuramic acid PTS system EIICB component: murP (RB151_003690).
alpha-D-Glucose 6-phosphate <=> beta-D-Fructose 6-phosphate (R02740, EC 5.3.1.9). Catalysed by glucose-6-phosphate isomerase: pgi (RB151_004430).
alpha-D-Glucose 6-phosphate <=> D-Fructose 6-phosphate (R13199, EC 5.3.1.9). Catalysed by glucose-6-phosphate isomerase: pgi.
D-Glucose 1-phosphate => dTDP-glucose. dTTP + D-Glucose 1-phosphate <=> Diphosphate + dTDP-glucose (R02328, EC 2.7.7.24). Catalysed by glucose-1-phosphate thymidylyltransferase: rmlA2_1 (RB151_009120), rmlA2_2 (RB151_042150).
D-Mannose => D-Mannose 6-phosphate. Protein N(pi)-phospho-L-histidine + D-Mannose <=> Protein histidine + D-Mannose 6-phosphate (R02630, EC 2.7.1.191). Catalysed by mannose PTS system EIIAB component: manX_1 (RB151_024170); mannose PTS system EIIC component: manY (RB151_024180); mannose PTS system EIID component: manZ_1 (RB151_024190).
D-Fructose => D-Fructose 6-phosphate. ATP + D-Fructose <=> ADP + D-Fructose 6-phosphate (R00760, EC 2.7.1.4). Catalysed by fructokinase: mak (RB151_006980), kdgK_2 (RB151_034500).
D-Glucose => alpha-D-Glucose 6-phosphate. Protein N(pi)-phospho-L-histidine + D-Glucose <=> Protein histidine + alpha-D-Glucose 6-phosphate (R02738, EC 2.7.1.199). Catalysed by sugar PTS system EIIA component: crr; maltose/glucose PTS system EIICB component: malX (RB151_001740).
N-Acetyl-D-galactosamine => N-Acetyl-D-galactosamine 6-phosphate. N-Acetyl-D-galactosamine + Protein N(pi)-phospho-L-histidine <=> N-Acetyl-D-galactosamine 6-phosphate + Protein histidine (R08366, EC 2.7.1.-). Catalysed by N-acetylgalactosamine PTS system EIIA component: manX_2 (RB151_031640); N-acetylgalactosamine PTS system EIIB component: levE (RB151_031670); N-acetylgalactosamine PTS system EIIC component: agaC (RB151_031660); N-acetylgalactosamine PTS system EIID component: manZ_2 (RB151_031650).
N-Acetyl-D-galactosamine 6-phosphate => D-Galactosamine 6-phosphate. N-Acetyl-D-galactosamine 6-phosphate + H2O <=> D-Galactosamine 6-phosphate + Acetate (R05168, EC 3.5.1.-). Catalysed by N-acetylgalactosamine-6-phosphate deacetylase: nagA_3 (RB151_031630).
D-Galactosamine => D-Galactosamine 6-phosphate. D-Galactosamine + Protein N(pi)-phospho-L-histidine <=> D-Galactosamine 6-phosphate + Protein histidine (R08367, EC 2.7.1.-). Catalysed by N-acetylgalactosamine PTS system EIIA component: manX_2.

## Compounds on the reference map, across all species
UDP-glucose; D-Glucose; UDP-N-acetyl-alpha-D-glucosamine; UDP-alpha-D-galactose; D-Fructose 6-phosphate; D-Fructose; GDP-mannose; D-Glucose 1-phosphate; N-Acetyl-D-glucosamine; D-Mannose; UDP-glucuronate; D-Xylose; UDP-D-xylose; D-Glucuronate; UDP-N-acetyl-D-galactosamine; D-Arabinose; L-Arabinose; alpha-D-Glucose; D-Mannose 6-phosphate; GDP-L-fucose; D-Glucosamine; D-Galacturonate; D-Glucosamine 6-phosphate; N-Acetyl-D-glucosamine 6-phosphate; GDP-glucose; alpha-D-Galactose 1-phosphate; Chitin; ADP-glucose; CDP-glucose; UDP-D-galacturonate; D-Mannose 1-phosphate; N-Acetyl-D-mannosamine; alpha-D-Glucose 6-phosphate; Pectin; Chitosan; dTDP-glucose; UDP-L-arabinose; GDP-D-mannuronate; alpha-D-Galactose; L-Fucose; UDP-N-acetylmuramate; N-Acetyl-D-galactosamine; UDP-N-acetyl-D-mannosamine; UDP-apiose; Chitobiose; D-Galactosamine; GDP-L-galactose; 1,4-beta-D-Xylan; Arabinan; N-Acetylmuramate; L-Fucose 1-phosphate; UDP-alpha-D-galactofuranose; alpha-D-Xylose 1-phosphate; beta-L-Arabinose 1-phosphate; 1-Phospho-alpha-D-galacturonate; N-Acetyl-D-mannosamine 6-phosphate; N-Acetyl-alpha-D-glucosamine 1-phosphate; UDP-N-acetyl-3-(1-carboxyvinyl)-D-glucosamine; D-Glucuronate 1-phosphate; D-Glucosaminide; alpha-D-Glucosamine 1-phosphate; N-Acetyl-D-galactosamine 6-phosphate; D-Galactosamine 6-phosphate; UDP-6-sulfoquinovose; GDP-L-gulose; alpha-D-Arabinopyranose 1-phosphate; N-Acetylmuramic acid 6-phosphate; GDP-D-arabinopyranose; N-Acetyl-alpha-D-galactosamine 1-phosphate; UDP-L-arabinofuranose; 1,6-Anhydro-N-acetyl-beta-muramate; N-Acetylmuramic acid alpha-1-phosphate; alpha-D-Galactosamine 1-phosphate

The pathway described above: Amino sugar and nucleotide sugar metabolism - Providencia rettgeri
KEGG pathway prg00520
Class: Metabolism > Glycan biosynthesis and metabolism

## Modules complete in this genome
UDP-Gal biosynthesis, Gal => UDP-Gal (M00554)
UDP-GlcNAc biosynthesis, prokaryotes, Fru-6P => UDP-GlcNAc (M00909)
UDP-MurNAc biosynthesis, Fru-6P => UDP-MurNAc (M00995)
UDP-GlcA/GalA biosynthesis, UDP-Glc => UDP-GlcA => UDP-GalA (M00999)

## Related pathways
Glycolysis / Gluconeogenesis; Pentose and glucuronate interconversions; Fructose and mannose metabolism; Galactose metabolism; Ascorbate and aldarate metabolism; Starch and sucrose metabolism; Streptomycin biosynthesis; Polyketide sugar unit biosynthesis; Acarbose and validamycin biosynthesis; Lipopolysaccharide biosynthesis; Biosynthesis of various nucleotide sugars; Peptidoglycan biosynthesis
